EMBL GEMs Budvicia aquatica DSM 5075 ATCC 35567: Inorganic Ion Transport and Metabolism
Organism: Budvicia aquatica DSM 5075 ATCC 35567
58 reactions and 59 genes.
The model file names no subsystems; reactions are grouped by the subsystem or pathway that their identifiers have in BiGG, VMH, KEGG or MetaCyc, so a group may be only a fragment of its pathway.

- Arsenate + 2 Reduced glutathione -> Arsenite + Oxidized glutathione + H2O in the cytosol. Arsenate reductase (EC 1.20.4.1), encoded by WP_029096795.1 or (WP_029092872.1 and WP_029093209.1).
- Calcium [cytosol] + H+ [periplasm] -> H+ [cytosol] + Calcium [periplasm]. Calcium (Ca+2) transport out via proton antiport (periplasm), encoded by WP_029096100.1.
- H+ [cytosol] + 2 Chloride [periplasm] -> 2 Chloride [cytosol] + H+ [periplasm]. Chloride transport out via proton antiport (2:1) (periplasm), no gene assigned.
- 4 Cu+ + 4 H+ + O2 -> 4 Cu2+ + 2 H2O in the periplasm. Cuprous Oxidase (Cu+1) (EC 1.16.3), encoded by WP_029094626.1.
- Cu2+ [periplasm] -> Cu2+ [cytosol]. Copper transport in via permease (no H+), encoded by WP_029094614.1.
- ATP [cytosol] + Cu2+ [cytosol] + H2O [cytosol] -> ADP [cytosol] + H+ [cytosol] + Phosphate [cytosol] + Cu2+ [periplasm]. Copper (Cu+2) ABC transporter (periplasm) (EC 3.6.3.4), encoded by WP_036016336.1.
- Hydrogen cyanide + Thiosulfate -> H+ + Sulfite + Thiocyanate in the periplasm. Cyanide sulfurtransferase (periplasmic) (EC 2.8.1.1), encoded by WP_029096847.1.
- Reduced FMN + Isethionic acid + O2 -> FMN + Glycolaldehyde + H+ + H2O + Sulfite in the cytosol. FMNH2-dependent monooxygenase (EC 1.14.14.5), no gene assigned.
- Ethanesulfonate + Reduced FMN + O2 -> Acetaldehyde + FMN + H+ + H2O + Sulfite in the cytosol. FMNH2-dependent monooxygenase (ethanesulfonate), no gene assigned.
- Butanesulfonate + Reduced FMN + O2 -> Butanal + FMN + H+ + H2O + Sulfite in the cytosol. FMNH2-dependent monooxygenase (butanesulfonate) (EC 1.14.14.5), no gene assigned.
- Reduced FMN + O2 + Sulfoacetate -> FMN + Glyoxylate + H+ + H2O + Sulfite in the cytosol. FMNH2-dependent monooxygenase (sulfoacetate), no gene assigned.
- ATP [cytosol] + H2O [cytosol] + Fe-enterobactin [periplasm] -> ADP [cytosol] + Fe-enterobactin [cytosol] + H+ [cytosol] + Phosphate [cytosol]. Fe-enterobactin transport via ABC system (periplasm) (EC 3.6.3.34), no gene assigned.
- 2 Fe-enterobactin + Reduced riboflavin -> 2 Enterochelin + 2 Fe2+ + 2 H+ + Riboflavin in the cytosol. Fe-enterobactin reduction (Fe(III)-unloading), no gene assigned.
- Fe2+ [cytosol] + H+ [periplasm] -> H+ [cytosol] + Fe2+ [periplasm]. Iron (Fe+2) transport out via proton antiport (periplasm), encoded by WP_029093236.1.
- ATP [cytosol] + H2O [cytosol] + Fe2+ [periplasm] -> ADP [cytosol] + Fe2+ [cytosol] + H+ [cytosol] + Phosphate [cytosol]. Iron (II) transport via ABC system (periplasm), encoded by WP_029093875.1 or WP_029095528.1.
- Fe2+ [periplasm] + H+ [periplasm] -> Fe2+ [cytosol] + H+ [cytosol]. Iron (II) transport in via proton symport (periplasm), encoded by WP_084167194.1.
- Fe2+ [periplasm] -> Fe2+ [cytosol]. Iron (+2) transport in via permease (no H+), encoded by WP_029094614.1.
- 4 Fe2+ + 4 H+ + O2 -> 4 Fe3+ + 2 H2O in the periplasm. Ferroxidase (EC 1.16.3.1), encoded by WP_029094626.1.
- Enterochelin [periplasm] + H+ [periplasm] -> H+ [cytosol] + Enterochelin [extracellular space]. Enterochelin transport (secretion periplasm), encoded by WP_029094775.1 or WP_036016548.1 or WP_051323301.1.
- ATP [cytosol] + H2O [cytosol] + Hg2+ [cytosol] -> ADP [cytosol] + H+ [cytosol] + Phosphate [cytosol] + Hg2+ [periplasm]. Mercury (Hg+2) ABC transporter (periplasm), encoded by WP_036016336.1.
- Hg2+ [cytosol] + H+ [periplasm] -> H+ [cytosol] + Hg2+ [periplasm]. Mercury (Hg+2) transport out via proton antiport (periplasm), encoded by WP_029093236.1.
- Magnesium [periplasm] -> Magnesium [cytosol]. Magnesium (+2) transport in via diffusion, encoded by WP_029095481.1.
- ATP [cytosol] + H2O [cytosol] + Magnesium [periplasm] -> ADP [cytosol] + H+ [cytosol] + Magnesium [cytosol] + Phosphate [cytosol]. Magnesium (Mg+2) ABC transporter (ubtake, periplasm) (EC 3.6.3.2), encoded by WP_029096726.1 or WP_029096727.1.
- ATP [cytosol] + H2O [cytosol] + Molybdate [periplasm] -> ADP [cytosol] + H+ [cytosol] + Molybdate [cytosol] + Phosphate [cytosol]. Molybdate transport via ABC system (periplasm) (EC 3.6.3.29), encoded by (WP_029094058.1 and WP_029094059.1 and WP_029094060.1) or (WP_029096754.1 and WP_029096755.1 and WP_036017066.1) or (WP_029095520.1 and WP_029096754.1 and WP_029096755.1 and WP_036017066.1) or (WP_029096754.1 and WP_029096755.1 and WP_029096757.1 and WP_036017066.1).
- Nitrous oxide [periplasm] <-> Nitrous oxide [cytosol]. Nitrious oxide transport (diffusion), spontaneous (no gene).
- Sodium [cytosol] + 2 H+ [periplasm] -> 2 H+ [cytosol] + Sodium [periplasm]. Sodium proton antiporter (H:NA is 2) (periplasm), encoded by WP_029093027.1.
- Sodium [cytosol] + H+ [periplasm] -> H+ [cytosol] + Sodium [periplasm]. Sodium transport out via proton antiport (cytoplasm to periplasm), encoded by WP_029092880.1 or WP_029094129.1 or WP_029096100.1.
- Ammonium [periplasm] <-> Ammonium [cytosol]. Ammonia reversible transport (periplasm), encoded by WP_029096410.1 (can also be spontaneous).
- Nitric oxide [periplasm] <-> Nitric oxide [cytosol]. NO transport (diffusion), spontaneous (no gene).
- O2 [periplasm] <-> O2 [cytosol]. O2 transport via diffusion (periplasm), spontaneous (no gene).
- H+ [periplasm] + Phosphate [periplasm] <-> H+ [cytosol] + Phosphate [cytosol]. Phosphate reversible transport via symport (periplasm), encoded by WP_029093937.1.
- ATP [cytosol] + H2O [cytosol] + Phosphate [periplasm] -> ADP [cytosol] + H+ [cytosol] + 2 Phosphate [cytosol]. Phosphate transport via ABC system (uptake, periplasm) (EC 3.6.3.27), encoded by WP_029094772.1 and WP_029094773.1 and WP_029094775.1 and WP_036015897.1.
- ATP [cytosol] + H2O [cytosol] + Salmochelin-S4-Fe-III [periplasm] -> ADP [cytosol] + H+ [cytosol] + Phosphate [cytosol] + Salmochelin-S4-Fe-III [cytosol]. Salmochelin S4 Fe III transport via ABC system periplasm, no gene assigned.
- Reduced riboflavin + 2 Salmochelin-S4-Fe-III -> 2 Fe2+ + 2 H+ + Riboflavin + 2 Salmochelin-S4 in the cytosol. Salmochelin S4 Fe III reduction Fe III unloading, no gene assigned.
- H+ [periplasm] + Salmochelin-S4 [periplasm] -> H+ [cytosol] + Salmochelin-S4 [extracellular space]. Salmochelin S4 transport secretion periplasm, no gene assigned.
- H+ [periplasm] + Sulfate [periplasm] -> H+ [cytosol] + Sulfate [cytosol]. Sulfate transport in via proton symport (periplasm to cytoplasm), encoded by WP_029092702.1.
- ATP [cytosol] + H2O [cytosol] + Sulfate [periplasm] -> ADP [cytosol] + H+ [cytosol] + Phosphate [cytosol] + Sulfate [cytosol]. Sulfate transport via ABC system (periplasm) (EC 3.6.3.25), encoded by (WP_029094058.1 and WP_029094059.1 and WP_029094060.1) or (WP_029096754.1 and WP_029096755.1 and WP_036017066.1) or (WP_029095520.1 and WP_029096754.1 and WP_029096755.1 and WP_036017066.1) or (WP_029096754.1 and WP_029096755.1 and WP_029096757.1 and WP_036017066.1).
- ATP [cytosol] + H2O [cytosol] + Thiosulfate [periplasm] -> ADP [cytosol] + H+ [cytosol] + Phosphate [cytosol] + Thiosulfate [cytosol]. Thiosulfate transport via ABC system (periplasm) (EC 3.6.3.25), encoded by (WP_029096754.1 and WP_029096755.1 and WP_036017066.1) or (WP_029095520.1 and WP_029096754.1 and WP_029096755.1 and WP_036017066.1) or (WP_029096754.1 and WP_029096755.1 and WP_029096757.1 and WP_036017066.1).
- ATP [cytosol] + Cadmium [cytosol] + H2O [cytosol] -> ADP [cytosol] + H+ [cytosol] + Phosphate [cytosol] + Cadmium [periplasm]. Cadmium (Cd+2) ABC transporter (periplasm) (EC 3.6.3.46), encoded by WP_036016336.1.
- Cadmium [periplasm] -> Cadmium [cytosol]. Cadmium (+2) transport in via permease (no H+), encoded by WP_029094614.1.
- Cadmium [cytosol] + H+ [periplasm] -> H+ [cytosol] + Cadmium [periplasm]. Cadmium (Cd+2) transport out via proton antiport (periplasm), encoded by WP_029093236.1.
- ATP [cytosol] + Co2+ [cytosol] + H2O [cytosol] -> ADP [cytosol] + H+ [cytosol] + Phosphate [cytosol] + Co2+ [periplasm]. Cobalt (Co+2) ABC transporter (periplasm), encoded by WP_029094909.1 or WP_036016336.1.
- ATP [cytosol] + H2O [cytosol] + Co2+ [periplasm] -> ADP [cytosol] + Co2+ [cytosol] + H+ [cytosol] + Phosphate [cytosol]. Cobalt II transport via ABC system periplasm I, encoded by WP_029095296.1 and WP_029095297.1 and WP_029095299.1.
- Co2+ [cytosol] + H+ [periplasm] -> H+ [cytosol] + Co2+ [periplasm]. Cobalt (Co+2) transport out via proton antiport (periplasm), encoded by WP_029093236.1.
- Co2+ [periplasm] -> Co2+ [cytosol]. Cobalt transport in via permease (no H+), encoded by WP_029094614.1 or WP_029095481.1.
- ATP [cytosol] + H2O [cytosol] + Potassium [periplasm] -> ADP [cytosol] + H+ [cytosol] + Potassium [cytosol] + Phosphate [cytosol]. Potassium ABC transporter (periplasm) (EC 3.6.3.12), encoded by WP_029096986.1 and WP_029096987.1 and WP_029096988.1.
- Potassium [cytosol] + H+ [periplasm] -> H+ [cytosol] + Potassium [periplasm]. Potassium transport out via proton antiport (periplasm), encoded by WP_029092880.1 or WP_029094129.1 or WP_029095459.1 or WP_029096100.1 or WP_051323238.1 or WP_071605935.1.
- H+ [periplasm] + Potassium [periplasm] -> H+ [cytosol] + Potassium [cytosol]. Potassium transport in via proton symport (periplasm), encoded by WP_029094811.1 or WP_029095308.1 or WP_029095709.1 or (WP_029092915.1 and WP_029095709.1) or (WP_029095498.1 and WP_029095709.1) or (WP_029092915.1 and WP_029095498.1 and WP_029095709.1).
- Mn2+ [cytosol] + H+ [periplasm] -> H+ [cytosol] + Mn2+ [periplasm]. Manganese (Mn+2) transport out via proton antiport (periplasm), encoded by WP_029093236.1.
- Mn2+ [periplasm] -> Mn2+ [cytosol]. Manganese transport in via permease (no H+), encoded by WP_029094614.1.
- ATP [cytosol] + H2O [cytosol] + Nickel [cytosol] -> ADP [cytosol] + H+ [cytosol] + Phosphate [cytosol] + Nickel [periplasm]. Nickle (Ni+2) ABC transporter (periplasm) (EC 3.6.3.24), encoded by WP_036016336.1.
- Nickel [periplasm] -> Nickel [cytosol]. Nickel (+2) transport in via permease (no H+), encoded by WP_029095481.1.
- Nickel [cytosol] + H+ [periplasm] -> H+ [cytosol] + Nickel [periplasm]. Nickle (Ni+2) transport out via proton antiport (periplasm), encoded by WP_029093236.1.
- ATP [cytosol] + H2O [cytosol] + Nickel [periplasm] -> ADP [cytosol] + H+ [cytosol] + Nickel [cytosol] + Phosphate [cytosol]. Nickel transport via ABC system (uptake, periplasm) (EC 3.6.3.24), encoded by WP_029096727.1 or (WP_029095296.1 and WP_029095297.1 and WP_029095299.1) or (WP_029092855.1 and WP_029092858.1 and WP_029092859.1 and WP_029095558.1 and WP_029095559.1) or (WP_029092858.1 and WP_029092859.1 and WP_029095557.1 and WP_029095558.1 and WP_029095559.1).
- ATP [cytosol] + H2O [cytosol] + Zinc [cytosol] -> ADP [cytosol] + H+ [cytosol] + Phosphate [cytosol] + Zinc [periplasm]. Zinc (Zn+2) ABC transporter, efflux (periplasm) (EC 3.6.3.5), encoded by WP_036016336.1.
- Zinc [periplasm] -> Zinc [cytosol]. Zinc transport in via permease (no H+), encoded by WP_029094614.1.
- Zinc [cytosol] + H+ [periplasm] -> H+ [cytosol] + Zinc [periplasm]. Zinc (Zn+2) transport out via proton antiport (periplasm), encoded by WP_029093236.1.
- ATP [cytosol] + H2O [cytosol] + Zinc [periplasm] -> ADP [cytosol] + H+ [cytosol] + Phosphate [cytosol] + Zinc [cytosol]. Zinc (Zn+2) transport via ABC system (periplasm) (EC 3.6.3.5), encoded by WP_029094230.1 and WP_029094231.1 and WP_029094232.1.